Chromatin organisation > nucleosome remodeling > SWR1 chromatin remodeling complex > SWR1/NuA4-complexes shared module > recruitment factor component SWC4
Cucumis sativus, MapMan bin assignment (MapMan store resource 536)

Identifier: 12.4.4.7.3
Parent bin: Chromatin organisation > nucleosome remodeling > SWR1 chromatin remodeling complex > SWR1/NuA4-complexes shared module

Genes assigned to this bin (1):
- csav3_7g030200
